Organism: Aspergillus avenaceus. Proteins placed by automatic annotation (unreviewed entries).

Sub-pathway: L-histidine from 5-phospho-alpha-D-ribose 1-diphosphate
Step 1 of 9: ATP phosphoribosyltransferase (EC 2.4.2.17). Genes: BDV25DRAFT_150880 (A0A5N6U236)
  1-(5-phospho-beta-D-ribosyl)-ATP + diphosphate = 5-phospho-alpha-D-ribose 1-diphosphate + ATP [RHEA:18473]
Step 3 of 9: phosphoribosyl-AMP cyclohydrolase (EC 3.5.4.19); phosphoribosyl-ATP diphosphatase (EC 3.6.1.31); histidinol dehydrogenase (EC 1.1.1.23). Genes: BDV25DRAFT_153445 (A0A5N6TY92)
  1-(5-phospho-beta-D-ribosyl)-5'-AMP + H2O = 1-(5-phospho-beta-D-ribosyl)-5-[(5-phospho-beta-D-ribosylamino)methylideneamino]imidazole-4-carboxamide [RHEA:20049]
  1-(5-phospho-beta-D-ribosyl)-ATP + H2O = 1-(5-phospho-beta-D-ribosyl)-5'-AMP + diphosphate + H(+) [RHEA:22828]
  L-histidinol + 2 NAD(+) + H2O = L-histidine + 2 NADH + 3 H(+) [RHEA:20641]
Step 4 of 9: 1-(5-phosphoribosyl)-5-[(5-phosphoribosylamino)methylideneamino]imidazole-4-carboxamide isomerase (EC 5.3.1.16). Genes: BDV25DRAFT_165089 (A0A5N6TGJ5)
  1-(5-phospho-beta-D-ribosyl)-5-[(5-phospho-beta-D-ribosylamino)methylideneamino]imidazole-4-carboxamide = 5-[(5-phospho-1-deoxy-D-ribulos-1-ylimino)methylamino]-1-(5-phospho-beta-D-ribosyl)imidazole-4-carboxamide [RHEA:15469]
Step 5 of 9: imidazole glycerol-phosphate synthase (EC 4.3.2.10); glutaminase (EC 3.5.1.2). Genes: BDV25DRAFT_162833 (A0A5N6TJI0)
  5-[(5-phospho-1-deoxy-D-ribulos-1-ylimino)methylamino]-1-(5-phospho-beta-D-ribosyl)imidazole-4-carboxamide + L-glutamine = D-erythro-1-(imidazol-4-yl)glycerol 3-phosphate + 5-amino-1-(5-phospho-beta-D-ribosyl)imidazole-4-carboxamide + L-glutamate + H(+) [RHEA:24793]
  L-glutamine + H2O = L-glutamate + NH4(+) [RHEA:15889]
Step 6 of 9: imidazoleglycerol-phosphate dehydratase (EC 4.2.1.19). Genes: BDV25DRAFT_146963 (A0A5N6U871)
  D-erythro-1-(imidazol-4-yl)glycerol 3-phosphate = 3-(imidazol-4-yl)-2-oxopropyl phosphate + H2O [RHEA:11040]
Step 8 of 9: histidinol-phosphatase (EC 3.1.3.15). Genes: BDV25DRAFT_171542 (A0A5N6TDI1)
  L-histidinol phosphate + H2O = L-histidinol + phosphate [RHEA:14465]

Pathway: L-histidine biosynthesis (amino-acid biosynthesis) in Aspergillus avenaceus.
